Organism: Pseudolysobacter antarcticus AQ6-296, genome GCF_004168365.1 (Gammaproteobacteria); 10 of 12 orthologous groups of one pathway present.

- ArgA, N-acetylglutamate synthase (COG1246; EC 2.3.1.1): ELE36_RS07480 (WP_129832473.1, 163 aa)
- ArgC, N-acetyl-gamma-glutamylphosphate reductase (COG0002; EC 1.2.1.38): ELE36_RS07740 (WP_129832520.1, 323 aa)
- ArgD, Acetylornithine aminotransferase (COG0160; EC 2.6.1.11): ELE36_RS05640 (WP_129832149.1, 456 aa)
- ArgD, Acetylornithine aminotransferase (COG4992; EC 2.6.1.11;EC 2.6.1.17): ELE36_RS01955 (WP_129831496.1, 412 aa), ELE36_RS05880 (WP_129832187.1, 502 aa)
- ArgE, Acetylornithine deacetylase (COG0624; EC 3.5.1.16): ELE36_RS04430 (WP_129831939.1, 492 aa), ELE36_RS04665 (WP_129831981.1, 421 aa), ELE36_RS07730 (WP_129832518.1, 367 aa), ELE36_RS08705 (WP_129832698.1, 421 aa), ELE36_RS08710 (WP_129832699.1, 579 aa), ELE36_RS14500 (WP_129834503.1, 380 aa)
- CarA, Carbamoylphosphate synthase small subunit (COG0505; EC 6.3.5.5): ELE36_RS09105 (WP_129832763.1, 379 aa)
- CarB, Carbamoylphosphate synthase large subunit (COG0458; EC 6.3.5.5): ELE36_RS09115 (WP_129832765.1, 1076 aa)
- ArgF, Ornithine carbamoyltransferase (COG0078; EC 2.1.3.3): ELE36_RS07720 (WP_129832516.1, 334 aa)
- ArgG, Argininosuccinate synthase (COG0137; EC 6.3.4.5): ELE36_RS07725 (WP_129832517.1, 403 aa)
- ArgH, Argininosuccinate lyase (COG0165; EC 4.3.2.1): ELE36_RS07745 (WP_129832521.1, 438 aa)
Not found in this genome: ArgJ (COG1364), ArgB (COG0548)

Pathway or system: Arginine biosynthesis.
